Organism: Leptotrichia buccalis C-1013-b. Proteins placed by automatic annotation (unreviewed entries).

Member: dTDP-4-dehydrorhamnose 3,5-epimerase (EC 5.1.3.13). Genes: Lebu_2208 (C7NDU6)
  dTDP-4-dehydro-6-deoxy-alpha-D-glucose = dTDP-4-dehydro-beta-L-rhamnose [RHEA:16969]
Other members. Genes: Lebu_2146 (C7NDC2)

Pathway: dTDP-L-rhamnose biosynthesis (carbohydrate biosynthesis) in Leptotrichia buccalis C-1013-b.
